A KEGG organism pathway
Organism: Brucella sp. 2002734562 (Prokaryotes > Bacteria > Alphaproteobacteria > Brucella)
Genes are placed on KEGG's reference pathway by orthology. The organism may not use every step.

Interactions and regulation (reference wiring, genes placed by orthology):
- Key: -> activation, -| inhibition, => induced expression, =| repressed expression, --- binding, -+- dissociation, ..> indirect effect, -/- lost interaction, ... state change.
- BFS01_03045 [pleC] -> BFS01_13355 [pleD] (phosphorylation)
- BFS01_03045 [pleC] -| BFS01_13350 [divK] (dephosphorylation)
- BFS01_03045 [pleC] --- BFS01_02850 [divJ]
- BFS01_13350 [divK] -| BFS01_05045 [cckA]
- BFS01_05045 [cckA] -> BFS01_07665 [chpT] (phosphorylation)
- BFS01_07665 [chpT] -> BFS01_07670 [ctrA] (phosphorylation)
- BFS01_07665 [chpT] -| BFS01_10620 [cpdR] (phosphorylation)
- BFS01_07670 [ctrA] => BFS01_13350 [divK]; BFS01_06875 [ftsQ]; BFS01_06865 [ftsZ]; BFS01_06870 [ftsA]; BFS01_06900 [ftsW]; BFS01_06895 [murG]; BFS01_02440 [ccrM]; BFS01_13355 [pleD]
- BFS01_02850 [divJ] -> BFS01_13350 [divK]; BFS01_13355 [pleD] (phosphorylation)
- BFS01_00005 [dnaA] => BFS01_02250 [dnaB]
- BFS01_05385 [lon] -| BFS01_02440 [ccrM]
- the complex of clpP + BFS01_05390 [clpX] -| BFS01_07670 [ctrA]
- the complex of clpP + BFS01_05390 [clpX] -| BFS01_10620 [cpdR]

Genes:
- BFS01_05385: endopeptidase La [K01338; EC 3.4.21.53]
- clpP (BFS01_05395): ATP-dependent Clp protease proteolytic subunit [K01358; EC 3.4.21.92]
- BFS01_00005: chromosomal replication initiation protein DnaA [K02313]
- BFS01_02250: replicative DNA helicase [K02314; EC 5.6.2.3]
- BFS01_13355: PleD family two-component system response regulator [K02488; EC 2.7.7.65]
- BFS01_06895: undecaprenyldiphospho-muramoylpentapeptide beta-N-acetylglucosaminyltransferase [K02563; EC 2.4.1.227]
- BFS01_06865: cell division protein FtsZ [K03531]
- BFS01_05390: ATP-dependent protease ATP-binding subunit ClpX [K03544]
- BFS01_06900: cell division protein FtsW [K03588; EC 2.4.99.28]
- BFS01_06875: cell division protein FtsQ [K03589]
- BFS01_06870: cell division protein FtsA [K03590]
- BFS01_03045: PAS domain-containing sensor histidine kinase [K07716; EC 2.7.13.3]
- BFS01_02850: PAS domain-containing sensor histidine kinase [K11357; EC 2.7.13.3]
- BFS01_13350: two-component system response regulator [K11443]
- BFS01_05610: RIP metalloprotease RseP [K11749; EC 3.4.24.-]
- BFS01_02440: modification methylase [K13581; EC 2.1.1.72]
- BFS01_07670: DNA-binding response regulator [K13584]
- BFS01_05045: hybrid sensor histidine kinase/response regulator [K13587; EC 2.7.13.3]
- BFS01_07665: histidine phosphotransferase [K13588]
- BFS01_10620: MFS transporter [K13589]

The pathway described above: Cell cycle - Caulobacter - Brucella sp. 2002734562
KEGG pathway bru04112
Class: Cellular Processes > Cell growth and death
